Organism: Halobacterium jilantaiense. Proteins placed by automatic annotation (unreviewed entries).

Sub-pathway: XMP from IMP
Step 1 of 1: IMP dehydrogenase (EC 1.1.1.205). Genes: guaB (SAMN04487945_0406, A0A1I0MVJ1)
  IMP + NAD(+) + H2O = XMP + NADH + H(+) [RHEA:11708]

Pathway: XMP biosynthesis via de novo pathway (purine metabolism) in Halobacterium jilantaiense.
